Vesicle trafficking > exocytic trafficking > Exocyst complex > component SEC10
Setaria viridis, MapMan bin assignment (PLAZA 5.0)

Identifier: 22.5.1.6
Parent bin: Vesicle trafficking > exocytic trafficking > Exocyst complex

Genes assigned to this bin (1):
- LOC117848936 (exocyst complex component 5)
